A KEGG organism pathway
Organism: Harmonia axyridis (harlequin ladybird) (Eukaryotes > Animals > Insects > Coleoptera)
Projected from a reference pathway through KEGG orthologs, so not all of it need apply to this organism.
Only part of this genome's gene assignments is listed here.

Interactions and regulation (reference wiring, genes placed by orthology):
  Galphaq/Gbeta13F/Gbeta5 activates Plc21C.
  Urodilatin activates 123670571 [NPR1]/123685744 [NPR1].
  123670571 [NPR1]/123685744 [NPR1] activates 3',5'-Cyclic GMP.
  3',5'-Cyclic GMP activates for group (for, 123679841 [PRKG1], 123682065 [PRKG1], 123683176 [PRKG1]).
  123680518 [CRHR1] activates Galphaq/Gbeta13F/Gbeta5, Galphai group (Galphai, Galphao, Gbeta13F, Gbeta5) and Galphas/Gbeta13F/Gbeta5.
  Galphas/Gbeta13F/Gbeta5 activates Adcy2 group (Adcy2, Ac3, Ac13E, 123680275 [ADCY1], 123678084 [ADCY5], 123679347 [ADCY8]).
  Adcy2 group activates 3',5'-Cyclic AMP.
  3',5'-Cyclic AMP activates Pka-C1/123679212 [PKA]/123688976 [PKA].
  Galphai group inhibits Adcy2 group.
  123685018 [HCRTR2] activates Galphaq/Gbeta13F/Gbeta5 and Galphas/Gbeta13F/Gbeta5.
  Dopamine activates Dop1R1, 123684101 [DRD2] and the complex of Dop1R1 + 123684101 [DRD2].
  123684101 [DRD2] activates Galphai group.
  Dop1R1 activates Galphas/Gbeta13F/Gbeta5.
  Dop1R1 activates Galphaq/Gbeta13F/Gbeta5.
  Dop1R1 binds 123684101 [DRD2].
  Galphai group activates Nos.
  ITR activates Galphas/Gbeta13F/Gbeta5.
  123686818 [IGF1] activates 123684007 [IGF1R].
  123684007 [IGF1R] activates chico.
  chico activates Pi3K92E.
  123684182 [INS]/123684530 [INS] activates 123686434 [INSR].
  123686434 [INSR] activates chico.
  Lgr1 activates Galphas/Gbeta13F/Gbeta5 and Galphaq/Gbeta13F/Gbeta5.
  hop activates Stat92E.
  3',5'-Cyclic AMP activates Epac.
  123684447 [CCKAR] activates Galphaq/Gbeta13F/Gbeta5 and cta/Gbeta13F/Gbeta5.
  Mad/123685178 [SMAD1] activates Med.
  Src64B activates Pi3K92E.
  123673499 [PTH1R] activates Galphaq/Gbeta13F/Gbeta5 and Galphas/Gbeta13F/Gbeta5.

Genes:
  Pi3K92E (123680771): phosphatidylinositol-4,5-bisphosphate 3-kinase catalytic subunit alpha/beta/delta [K00922; EC 2.7.1.153]
  Dop1R1 (123679643): dopamine receptor D1 [K04144]
  123684101: dopamine receptor D2 [K04145]
  123684447: cholecystokinin A receptor [K04194]
  ITR (123688934): arginine vasopressin receptor 1A [K04226]
  123685018: hypocretin (orexin) receptor 2 [K04239]
  Lgr1 (123670541): thyrotropin receptor [K04249]
  Pka-C1 (123676839): cAMP-dependent protein kinase catalytic subunit 1 [K04345; EC 2.7.11.11]
  123679212: cAMP-dependent protein kinase catalytic subunit alpha-like isoform X1 [K04345; EC 2.7.11.11]
  123688976: cAMP-dependent protein kinase catalytic subunit alpha-like isoform X1 [K04345; EC 2.7.11.11]
  cta (123681156): guanine nucleotide-binding protein subunit alpha-12 [K04346]
  Epac (123679837): Rap guanine nucleotide exchange factor 4 [K04351]
  hop (123671121): tyrosine-protein kinase hopscotch isoform X1 [K04447; EC 2.7.10.2]
  Med (123677080): mothers against decapentaplegic homolog 4 [K04501]
  123684182: insulin-like [K04526]
  123684530: LIRP-like [K04526]
  123686434: insulin-like receptor isoform X1 [K04527; EC 2.7.10.1]
  Galphao (123670656): guanine nucleotide-binding protein G(o) subunit alpha [K04534]
  Gbeta13F (123677078): guanine nucleotide-binding protein G(I)/G(S)/G(T) subunit beta-1 [K04536]
  Gbeta5 (123680584): guanine nucleotide-binding protein subunit beta-5 [K04539]
  123680518: corticotropin releasing hormone receptor 1 [K04578]
  123673499: parathyroid hormone/parathyroid hormone-related peptide receptor-like [K04585]
  Galphai (123685909): guanine nucleotide-binding protein G(i) subunit alpha [K04630]
  Galphas (123688862): guanine nucleotide-binding protein G(s) subunit alpha [K04632]
  Galphaq (123678089): guanine nucleotide-binding protein G(q) subunit alpha [K04634]
  sax (123674774): activin receptor type-1 [K04675; EC 2.7.11.30]
  Mad (123680080): protein mothers against dpp isoform X1 [K04676]
  123685178: protein mothers against dpp-like [K04676]
  123684007: insulin-like peptide receptor isoform X1 [K05087; EC 2.7.10.1]
  123686818: insulin-like growth factor 1 [K05459]
  Src64B (123671960): tyrosine-protein kinase Src64B [K05704; EC 2.7.10.2]
  Plc21C (123684092): 1-phosphatidylinositol 4,5-bisphosphate phosphodiesterase classes I and II isoform X1 [K05858; EC 3.1.4.11]
  123676904: adiponectin receptor [K07297]
  123680066: serine\/threonine-protein kinase STK11-like isoform X1 [K07298; EC 2.7.11.1]
  123679841: cGMP-dependent protein kinase, isozyme 1-like [K07376; EC 2.7.11.12]
  for (123681900): cGMP-dependent protein kinase 1 isoform X1 [K07376; EC 2.7.11.12]
  123682065: cAMP-dependent protein kinase catalytic subunit beta-like isoform X1 [K07376; EC 2.7.11.12]
  123683176: cGMP-dependent protein kinase, isozyme 1-like isoform X1 [K07376; EC 2.7.11.12]
  123680275: adenylate cyclase 1 [K08041; EC 4.6.1.1]
  Adcy2 (123672494): adenylate cyclase 2 [K08042; EC 4.6.1.1]
  Ac3 (123677600): adenylate cyclase 3 [K08043; EC 4.6.1.1]
  123678084: adenylate cyclase 5 [K08045; EC 4.6.1.1]
  123679347: adenylate cyclase 8 [K08048; EC 4.6.1.1]
  Ac13E (123684580): adenylate cyclase 9 [K08049; EC 4.6.1.1]
  kar (123682260): MFS transporter, MCT family, solute carrier family 16 (monocarboxylic acid transporters), member 10 [K08187]
  Stat92E (123678372): signal transducer and activator of transcription 5B [K11224]
  123670571: atrial natriuretic peptide receptor 1 [K12323; EC 4.6.1.2]
  123685744: atrial natriuretic peptide receptor 1-like isoform X1 [K12323; EC 4.6.1.2]
  Nos (123680417): nitric-oxide synthase, brain [K13240; EC 1.14.13.39]
  123681908: bone morphogenetic protein receptor type-1B-like isoform X1 [K13578; EC 2.7.11.30]
  123688838: bone morphogenetic protein receptor type-1B-like isoform X1 [K13578; EC 2.7.11.30]
  chico (123683430): insulin receptor substrate 1 [K16172]

This pathway is Hormone signaling - Harmonia axyridis (harlequin ladybird).
KEGG pathway haxr04081
Class: Environmental Information Processing > Signaling molecules and interaction
